A KEGG organism pathway
Organism: Vicugna pacos (alpaca) (Eukaryotes > Animals > Mammals > Artiodactyla)
Derived from the reference map by orthology, which does not show that the pathway is active here.

Interactions and regulation (reference wiring, genes placed by orthology)
  Key: -> activation, -| inhibition, => induced expression, =| repressed expression, --- binding, -+- dissociation, ..> indirect effect, -/- lost interaction, ... state change.
  FABP2 --- Fatty acid
  116278352 [FABP1]/116278545 [FABP1] --- Fatty acid

Genes
  PNLIP (102542430): pancreatic triacylglycerol lipase [K14073; EC 3.1.1.3]
  102542181: pancreatic lipase-related protein 2 isoform X1 [K14075; EC 3.1.1.3]
  CEL (102529093): bile salt-activated lipase [K12298; EC 3.1.1.3, 3.1.1.13]
  PLA2G1B (102524678): phospholipase A2 [K01047; EC 3.1.1.4]
  PLA2G3 (102540126): group 3 secretory phospholipase A2 [K01047; EC 3.1.1.4]
  PLA2G2E (102525068): group IIE secretory phospholipase A2 isoform X1 [K01047; EC 3.1.1.4]
  PLA2G2A (102525318): phospholipase A2, membrane associated [K01047; EC 3.1.1.4]
  PLA2G5 (102543414): calcium-dependent phospholipase A2 [K01047; EC 3.1.1.4]
  PLA2G2D (102543663): group IID secretory phospholipase A2 [K01047; EC 3.1.1.4]
  PLA2G2F (102543910): group IIF secretory phospholipase A2 [K01047; EC 3.1.1.4]
  PLA2G2C (102544173): putative inactive group IIC secretory phospholipase A2 [K01047; EC 3.1.1.4]
  PLA2G12B (102541049): group XIIB secretory phospholipase A2-like protein isoform X1 [K01047; EC 3.1.1.4]
  102539192: group 10 secretory phospholipase A2 [K01047; EC 3.1.1.4]
  PLA2G12A (102544166): group XIIA secretory phospholipase A2 [K01047; EC 3.1.1.4]
  CLPS (102542295): colipase [K14460]
  CD36 (102530127): platelet glycoprotein 4 isoform X2 [K06259]
  GOT2 (102541917): aspartate aminotransferase, mitochondrial [K14455; EC 2.6.1.1]
  FABP2 (102545156): fatty acid-binding protein, intestinal [K08751]
  116278352: fatty acid-binding protein, liver-like [K08750]
  116278545: fatty acid-binding protein, liver-like [K08750]
  SLC27A1 (102539702): long-chain fatty acid transport protein 1 [K08745; EC 6.2.1.-]
  SLC27A4 (102541880): long-chain fatty acid transport protein 4 [K08745; EC 6.2.1.-]
  AGPAT2 (102541604): 1-acyl-sn-glycerol-3-phosphate acyltransferase beta [K13509; EC 2.3.1.51]
  AGPAT1 (102531182): 1-acyl-sn-glycerol-3-phosphate acyltransferase alpha [K13509; EC 2.3.1.51]
  PLPP2 (102526888): phospholipid phosphatase 2 isoform X1 [K01080; EC 3.1.3.4, 3.1.3.113, 3.1.3.114, 3.1.3.115]
  PLPP1 (102538599): phospholipid phosphatase 1 isoform X1 [K01080; EC 3.1.3.4, 3.1.3.113, 3.1.3.114, 3.1.3.115]
  PLPP3 (102539458): phospholipid phosphatase 3 isoform X1 [K01080; EC 3.1.3.4, 3.1.3.113, 3.1.3.114, 3.1.3.115]
  102535325: 2-acylglycerol O-acyltransferase 2-like [K14457; EC 2.3.1.22]
  102528952: 2-acylglycerol O-acyltransferase 2-like [K14457; EC 2.3.1.22]
  MOGAT3 (102527816): LOW QUALITY PROTEIN: 2-acylglycerol O-acyltransferase 3 [K14456; EC 2.3.1.20, 2.3.1.22]
  DGAT1 (102530551): diacylglycerol O-acyltransferase 1 [K11155; EC 2.3.1.20, 2.3.1.75, 2.3.1.76]
  DGAT2 (102543460): diacylglycerol O-acyltransferase 2 isoform X2 [K11160; EC 2.3.1.20, 2.3.1.75]
  SCARB1 (102540647): scavenger receptor class B member 1 isoform X1 [K13885]
  NPC1L1 (102536637): NPC1-like intracellular cholesterol transporter 1 [K14461]
  ACAT1 (102528228): LOW QUALITY PROTEIN: acetyl-CoA acetyltransferase, mitochondrial [K00626; EC 2.3.1.9]
  ACAT2 (102542741): acetyl-CoA acetyltransferase, cytosolic [K00626; EC 2.3.1.9]
  ABCG5 (102544798): ATP-binding cassette sub-family G member 5 isoform X1 [K05683]
  ABCG8 (102537411): LOW QUALITY PROTEIN: ATP-binding cassette sub-family G member 8 [K05684]
  APOA4 (102525552): apolipoprotein A-IV [K08760]
  APOB (102524634): apolipoprotein B-100 [K14462]
  MTTP (102527760): microsomal triglyceride transfer protein large subunit [K14463]
  ABCA1 (102536620): phospholipid-transporting ATPase ABCA1 isoform X3 [K05641]

Compounds on the reference map, across all species
CoA; Acyl-CoA; Fatty acid; Diacylglycerol; Cholesterol; Phosphatidate; Triacylglycerol; 1-Acyl-sn-glycerol 3-phosphate; Phospholipid; Bile salt; 1-Acylglycerol; 2-Acylglycerol; Cholesterol ester

This pathway is Fat digestion and absorption - Vicugna pacos (alpaca).
KEGG pathway vpc04975
Class: Organismal Systems > Digestive system

Fat is an important energy source from food. More than 95% of dietary fat is long-chain triacylglycerols (TAG), the remaining being phospholipids (4.5%) and sterols. In the small intestine lumen, dietary TAG is hydrolyzed to fatty acids (FA) and monoacylglycerols (MAG) by pancreatic lipase. These products are then emulsified with the help of phospholipids (PL) and bile acids (BA) present in bile to form micelles. Free FAs and MAGs are taken up by the enterocyte where they are rapidly resynthesized in endoplasmic reticulum (ER) to form TAG. PLs from the diet as well as bile - mainly LPA - too are absorbed by the enterocyte and are acylated to form phosphatidic acid (PA), which is also converted into TAG. Absorbed cholesterol (CL) is acylated to cholesterol esters (CE). Within the ER, TAG joins CE and apolipoprotein B (ApoB) to form chylomicrons that enter circulation through the lymph.

Related pathways
  Glycerolipid metabolism; Tight junction; Pancreatic secretion; Bile secretion
